Pathway: Efferocytosis - Acidovorax sacchari
KEGG pathway asah04148
Organism: Acidovorax sacchari (Prokaryotes > Bacteria > Betaproteobacteria > Acidovorax)
Derived from the reference map by orthology, which does not show that the pathway is active here.
Only part of this genome's gene assignments is listed here.
Class: Cellular Processes > Transport and catabolism

[Genes]
  petA (AVXHC19_37720): ubiquinol-cytochrome c reductase iron-sulfur subunit [K00411; EC 7.1.1.8]
  rocF (AVXHC19_01450): arginase [K01476; EC 3.5.3.1]
